Organism: Manihot esculenta
Source: MapMan bin assignment (MapMan store resource 540)

Acetyl-CoA C-acyltransferase (2):
LOC110627475, LOC110630588

3-hydroxy-3-methylglutaryl-CoA synthase (2):
LOC110609745, LOC110617835

3-hydroxy-3-methylglutaryl-CoA reductase (5):
- LOC110611890 (3-hydroxy-3-methylglutaryl-coenzyme A reductase 1)
- LOC110609571 (3-hydroxy-3-methylglutaryl-coenzyme A reductase 3)
- LOC110602324 (3-hydroxy-3-methylglutaryl-coenzyme A reductase 1)
- LOC110610776 (3-hydroxy-3-methylglutaryl-coenzyme A reductase 3)
- LOC110615710 (3-hydroxy-3-methylglutaryl-coenzyme A reductase 1)

Kinase (2):
LOC110620146, LOC110623597

Phosphomevalonate kinase (2):
- manes.08g071600
- manes.08g071500

Diphosphate decarboxylase (2):
LOC110618417, LOC110625089

Isopentenyl diphosphate isomerase (2):
LOC110628590, LOC110630268

MapMan bin: Secondary metabolism > terpenoids > mevalonate pathway
Identifier: 9.1.1
Parent bin: Secondary metabolism > terpenoids
Child terms with annotated genes: Secondary metabolism > terpenoids > mevalonate pathway > acetyl-CoA C-acyltransferase (2); Secondary metabolism > terpenoids > mevalonate pathway > 3-hydroxy-3-methylglutaryl-CoA synthase (2); Secondary metabolism > terpenoids > mevalonate pathway > 3-hydroxy-3-methylglutaryl-CoA reductase (5); Secondary metabolism > terpenoids > mevalonate pathway > mevalonate kinase (2); Secondary metabolism > terpenoids > mevalonate pathway > phosphomevalonate kinase (2); Secondary metabolism > terpenoids > mevalonate pathway > mevalonate diphosphate decarboxylase (2); Secondary metabolism > terpenoids > mevalonate pathway > isopentenyl diphosphate isomerase (2)
